Formaldehyde degradation in Aspergillus piperis CBS 112811

Class: One-carbon metabolism. Proteins placed by automatic annotation (unreviewed entries).

Sub-pathway: formate from formaldehyde (glutathione route)
Step 1 of 3: S-(hydroxymethyl)glutathione synthase (EC 4.4.1.22). Genes: BO85DRAFT_447363 (A0A8G1VP41)
  S-(hydroxymethyl)glutathione = glutathione + formaldehyde [RHEA:22488]
